One subsystem of EMBL GEMs Halobacteriovorax marinus SJ, a genome-scale metabolic model of Halobacteriovorax marinus SJ: 55 reactions and 30 genes.
The model file names no subsystems; reactions are grouped by the subsystem or pathway that their identifiers have in BiGG, VMH, KEGG or MetaCyc, so a group may be only a fragment of its pathway.

1. Acyl-CoA dehydrogenase (butanoyl-CoA), EC 1.3.99.3
   Butanoyl-CoA + FAD <-> Crotonoyl-CoA + FADH2  (cytosol)
   Genes: WP_014245320.1 or WP_014245571.1 or WP_014245908.1

2. 3-hydroxyacyl-CoA dehydratase (3-hydroxybutanoyl-CoA), EC 4.2.1.55
   (S)-3-Hydroxybutanoyl-CoA <-> Crotonoyl-CoA + H2O  (cytosol)
   Genes: WP_014244424.1 or WP_014244584.1 or WP_014244592.1 or WP_014245321.1

3. Acyl-CoA dehydrogenase (hexanoyl-CoA), EC 1.3.99.3
   FAD + Hexanoyl-CoA (n-C6:0CoA) <-> FADH2 + Trans-Hex-2-enoyl-CoA  (cytosol)
   Genes: WP_014245320.1 or WP_014245571.1 or WP_014245908.1

4. 3-hydroxyacyl-CoA dehydratase (3-hydroxyhexanoyl-CoA), EC 4.2.1.74
   (S)-3-Hydroxyhexanoyl-CoA <-> H2O + Trans-Hex-2-enoyl-CoA  (cytosol)
   Genes: WP_014244122.1 or WP_014244424.1 or WP_014244584.1 or WP_014244592.1 or WP_014245321.1

5. Acyl-CoA dehydrogenase (octanoyl-CoA), EC 1.3.99.3
   FAD + Octanoyl-CoA (n-C8:0CoA) <-> FADH2 + Trans-Oct-2-enoyl-CoA  (cytosol)
   Genes: WP_014245320.1 or WP_014245571.1 or WP_014245908.1

6. 3-hydroxyacyl-CoA dehydratase (3-hydroxyoctanoyl-CoA), EC 4.2.1.74
   (S)-3-Hydroxyoctanoyl-CoA <-> H2O + Trans-Oct-2-enoyl-CoA  (cytosol)
   Genes: WP_014244122.1 or WP_014244424.1 or WP_014244584.1 or WP_014244592.1 or WP_014245321.1

7. Acyl-CoA dehydrogenase (dodecanoyl-CoA), EC 1.3.99.3
   Dodecanoyl-CoA (n-C12:0CoA) + FAD -> Trans-Dodec-2-enoyl-CoA + FADH2  (cytosol)
   Genes: WP_014245320.1 or WP_014245571.1 or WP_014245908.1

8. 3-hydroxyacyl-CoA dehydratase (3-hydroxydodecanoyl-CoA), EC 4.2.1.74
   (S)-3-Hydroxydodecanoyl-CoA <-> Trans-Dodec-2-enoyl-CoA + H2O  (cytosol)
   Genes: WP_014244424.1 or WP_014244584.1 or WP_014244592.1 or WP_014245321.1

9. Acyl-CoA dehydrogenase (tetradecanoyl-CoA), EC 1.3.99.3
   FAD + Tetradecanoyl-CoA (n-C14:0CoA) <-> FADH2 + Trans-Tetradec-2-enoyl-CoA  (cytosol)
   Genes: WP_014245320.1 or WP_014245571.1 or WP_014245908.1

10. 3-cis-2-trans-enoyl-CoA isomerase, EC 5.3.3.8
   Tetradecenoyl-CoA (n-C14:1CoA) <-> Trans-Tetradec-2-enoyl-CoA  (cytosol)
   Genes: WP_014243744.1 or WP_014244584.1 or WP_014245321.1

11. 3-hydroxyacyl-CoA dehydratase (3-hydroxytetradecanoyl-CoA), EC 4.2.1.74
   (S)-3-Hydroxytetradecanoyl-CoA <-> H2O + Trans-Tetradec-2-enoyl-CoA  (cytosol)
   Genes: WP_014244122.1 or WP_014244424.1 or WP_014244584.1 or WP_014244592.1 or WP_014245321.1

12. Acyl-CoA dehydrogenase (octadecanoyl-CoA)
   FAD + Stearoyl-CoA (n-C18:0CoA) <-> FADH2 + Trans-Octadec-2-enoyl-CoA  (cytosol)
   Genes: WP_014245320.1 or WP_014245571.1 or WP_014245908.1

13. 3-cis-2-trans-enoyl-CoA isomerase, EC 5.3.3.8
   Octadecenoyl-CoA (n-C18:1CoA) <-> Trans-Octadec-2-enoyl-CoA  (cytosol)
   Genes: WP_014243744.1 or WP_014244584.1 or WP_014245321.1

14. 3-hydroxyacyl-CoA dehydratase (3-hydroxyoctadecanoyl-CoA), EC 4.2.1.134
   (S)-3-Hydroxyoctadecanoyl-CoA <-> H2O + Trans-Octadec-2-enoyl-CoA  (cytosol)
   Genes: WP_014244424.1 or WP_014244584.1 or WP_014245321.1

15. 3-cis-2-trans-enoyl-CoA isomerase, EC 5.3.3.8
   Hexadecenoyl-CoA (n-C16:1CoA) <-> Trans-Hexadec-2-enoyl-CoA  (cytosol)
   Genes: WP_014243744.1 or WP_014244584.1 or WP_014245321.1

16. Acyl-CoA dehydrogenase (hexadecanoyl-CoA), EC 1.3.99.3
   FAD + Palmitoyl-CoA (n-C16:0CoA) <-> FADH2 + Trans-Hexadec-2-enoyl-CoA  (cytosol)
   Genes: WP_014245320.1 or WP_014245571.1 or WP_014245908.1

17. 3-hydroxyacyl-CoA dehydratase (3-hydroxyhexadecanoyl-CoA), EC 4.2.1.74
   (S)-3-Hydroxyhexadecanoyl-CoA <-> H2O + Trans-Hexadec-2-enoyl-CoA  (cytosol)
   Genes: WP_014244122.1 or WP_014244424.1 or WP_014244584.1 or WP_014244592.1 or WP_014245321.1

18. Phosphatidic acid synthase (Ecoli)
   Glycerol 3-phosphate + 0.14 Cis-hexadec-9-enoyl-[acyl-carrier protein] (n-C16:1) + 0.04 Myristoyl-ACP (n-C14:0ACP) + Cis-octadec-11-enoyl-[acyl-carrier protein] (n-C18:1) + 0.72 Palmitoyl-ACP (n-C16:0ACP) + 0.1 Cis-tetradec-7-enoyl-[acyl-carrier protein] (n-C14:1) -> 2 Acyl carrier protein + 0.02 Phosphatidate (E.coli)  (cytosol)
   Genes: WP_014244623.1 and WP_083885966.1

19. Acetyl-CoA ACP transacylase, EC 2.3.1.86
   Acyl carrier protein + Acetyl-CoA <-> Acetyl-ACP + CoA  (cytosol)
   Genes: WP_014243981.1 or WP_014245340.1 or WP_014245344.1 or (WP_014245340.1 and WP_014245343.1)

20. Beta-ketoacyl-ACP synthase, EC 2.3.1.86
   Acetyl-ACP + H+ + Malonyl-[acyl-carrier protein] -> Acyl carrier protein + Acetoacetyl-ACP + CO2  (cytosol)
   Genes: WP_014244090.1 or WP_014245340.1 or WP_014245344.1 or (WP_014243981.1 and WP_014245344.1)

21. Malonyl-CoA-ACP transacylase, EC 2.3.1.86
   Acyl carrier protein + Malonyl-CoA <-> CoA + Malonyl-[acyl-carrier protein]  (cytosol)
   Genes: WP_014245341.1

22. Beta-ketoacyl-ACP synthase (2), EC 2.3.1.180
   Acetyl-CoA + H+ + Malonyl-[acyl-carrier protein] -> Acetoacetyl-ACP + CO2 + CoA  (cytosol)
   Genes: WP_014243981.1 or WP_014245340.1 or WP_014245344.1 or (WP_014243981.1 and WP_014245344.1)

23. 3-hydroxy-myristoyl-ACP synthesis
   Dodecanoyl-ACP (n-C12:0ACP) + 2 H+ + Malonyl-[acyl-carrier protein] + NADPH -> (R)-3-Hydroxytetradecanoyl-[acyl-carrier protein] + Acyl carrier protein + CO2 + NADP+  (cytosol)
   Genes: (WP_014245344.1 and WP_044557372.1) or (WP_014243981.1 and WP_014245342.1 and WP_014245344.1)

24. Malonyl-ACP decarboxylase, EC 4.1.1.87
   H+ + Malonyl-[acyl-carrier protein] -> Acetyl-ACP + CO2  (cytosol)
   Genes: WP_014244090.1 or WP_014245340.1 or WP_014245344.1

25. CDP-Diacylglycerol synthetase (Ecoli)
   CTP + H+ + 0.02 Phosphatidate (E.coli) <-> Diphosphate + 0.02 CDPdiacylglycerol (E coli)  (cytosol)
   Genes: WP_014242954.1

26. Phosphatidylglycerol synthase (Ecoli)
   Glycerol 3-phosphate + 0.02 CDPdiacylglycerol (E coli) <-> CMP + H+ + 0.02 Phosphatidylglycerophosphate (Ecoli)  (cytosol)

27. Phosphatidylglycerol phosphate phosphatase (Ecoli), EC 3.1.3.27
   H2O + 0.02 Phosphatidylglycerophosphate (Ecoli) -> Phosphate + 0.02 Phosphatidylglycerol (Ecoli)  (cytosol)

28. Acetyl-CoA C-acetyltransferase, EC 2.3.1.9
   2 Acetyl-CoA <-> Acetoacetyl-CoA + CoA  (cytosol)
   Genes: WP_014242923.1 or WP_014244017.1 or WP_014244425.1 or WP_014244595.1 or WP_014245315.1

29. 3-hydroxyacyl-CoA dehydrogenase (acetoacetyl-CoA), EC 1.1.1.35
   Acetoacetyl-CoA + H+ + NADH <-> (S)-3-Hydroxybutanoyl-CoA + NAD+  (cytosol)
   Genes: WP_014244424.1 or WP_014245322.1

30. 3-hydroxyacyl-CoA dehydrogenase (acetoacetyl-CoA), EC 1.1.1.35
   (S)-3-Hydroxybutanoyl-CoA + NAD+ -> Acetoacetyl-CoA + H+ + NADH  (cytosol)
   Genes: WP_014243744.1 or WP_014244424.1

31. 3-ketoacyl-CoA thiolase, EC 2.3.1.9
   Acetoacetyl-CoA + CoA -> 2 Acetyl-CoA  (cytosol)
   Genes: WP_014244017.1

32. Acetyl-CoA C-acyltransferase (butanoyl-CoA) (r), EC 2.3.1.9
   Acetyl-CoA + Butanoyl-CoA <-> 3-Oxohexanoyl-CoA + CoA  (cytosol)
   Genes: WP_014242923.1 or WP_014244017.1 or WP_014244425.1 or WP_014245315.1

33. 3-hydroxyacyl-CoA dehydrogenase (3-oxohexanoyl-CoA), EC 1.1.1.35
   3-Oxohexanoyl-CoA + H+ + NADH <-> (S)-3-Hydroxyhexanoyl-CoA + NAD+  (cytosol)
   Genes: WP_014244424.1 or WP_014245322.1

34. 3-hydroxyacyl-CoA dehydrogenase (3-oxohexanoyl-CoA), EC 1.1.1.35
   (S)-3-Hydroxyhexanoyl-CoA + NAD+ -> 3-Oxohexanoyl-CoA + H+ + NADH  (cytosol)
   Genes: WP_014243744.1 or WP_014244424.1

35. Acetyl-CoA C-acyltransferase (hexanoyl-CoA) (r), EC 2.3.1.9
   Acetyl-CoA + Hexanoyl-CoA (n-C6:0CoA) <-> 3-Oxooctanoyl-CoA + CoA  (cytosol)
   Genes: WP_014244017.1 or WP_014244425.1 or WP_014245315.1

36. 3-hydroxyacyl-CoA dehydrogenase (3-oxooctanoyl-CoA), EC 1.1.1.35
   3-Oxooctanoyl-CoA + H+ + NADH <-> (S)-3-Hydroxyoctanoyl-CoA + NAD+  (cytosol)
   Genes: WP_014244424.1 or WP_014245322.1

37. 3-hydroxyacyl-CoA dehydrogenase (3-oxooctanoyl-CoA), EC 1.1.1.35
   (S)-3-Hydroxyoctanoyl-CoA + NAD+ -> 3-Oxooctanoyl-CoA + H+ + NADH  (cytosol)
   Genes: WP_014243744.1 or WP_014244424.1

38. Acetyl-CoA C-acyltransferase (octanoyl-CoA) (r), EC 2.3.1.9
   Acetyl-CoA + Octanoyl-CoA (n-C8:0CoA) <-> 3-Oxodecanoyl-CoA + CoA  (cytosol)
   Genes: WP_014244017.1 or WP_014244425.1 or WP_014245315.1

39. 3-hydroxyacyl-CoA dehydrogenase (3-oxodecanoyl-CoA), EC 1.1.1.35
   3-Oxodecanoyl-CoA + H+ + NADH <-> (S)-3-Hydroxydecanoyl-CoA + NAD+  (cytosol)
   Genes: WP_014244424.1 or WP_014245322.1

40. 3-hydroxyacyl-CoA dehydratase (3-hydroxydecanoyl-CoA), EC 4.2.1.74
   (S)-3-Hydroxydecanoyl-CoA <-> Trans-Dec-2-enoyl-CoA + H2O  (cytosol)
   Genes: WP_014244122.1 or WP_014244424.1 or WP_014244584.1 or WP_014244592.1 or WP_014245321.1

41. Acyl-CoA dehydrogenase (decanoyl-CoA), EC 1.3.99.3
   Decanoyl-CoA (n-C10:0CoA) + FAD <-> Trans-Dec-2-enoyl-CoA + FADH2  (cytosol)
   Genes: WP_014245320.1 or WP_014245571.1 or WP_014245908.1

42. 3-hydroxyacyl-CoA dehydrogenase (3-oxodecanoyl-CoA), EC 1.1.1.35
   (S)-3-Hydroxydecanoyl-CoA + NAD+ -> 3-Oxodecanoyl-CoA + H+ + NADH  (cytosol)
   Genes: WP_014243744.1 or WP_014244424.1

43. Acetyl-CoA C-acyltransferase (dodecanoyl-CoA) (r), EC 2.3.1.9
   Acetyl-CoA + Dodecanoyl-CoA (n-C12:0CoA) <-> 3-Oxotetradecanoyl-CoA + CoA  (cytosol)
   Genes: WP_014244017.1 or WP_014244425.1 or WP_014245315.1

44. 3-hydroxyacyl-CoA dehydrogenase (3-oxotetradecanoyl-CoA), EC 1.1.1.35
   3-Oxotetradecanoyl-CoA + H+ + NADH <-> (S)-3-Hydroxytetradecanoyl-CoA + NAD+  (cytosol)
   Genes: WP_014244424.1 or WP_014245322.1

45. 3-hydroxyacyl-CoA dehydrogenase (3-oxotetradecanoyl-CoA), EC 1.1.1.35
   (S)-3-Hydroxytetradecanoyl-CoA + NAD+ -> 3-Oxotetradecanoyl-CoA + H+ + NADH  (cytosol)
   Genes: WP_014243744.1 or WP_014244424.1

46. Acetyl-CoA C-acyltransferase (tetradecanoyl-CoA) (r), EC 2.3.1.9
   Acetyl-CoA + Tetradecanoyl-CoA (n-C14:0CoA) <-> 3-Oxohexadecanoyl-CoA + CoA  (cytosol)
   Genes: WP_014244017.1 or WP_014244425.1 or WP_014245315.1

47. 3-hydroxyacyl-CoA dehydrogenase (3-oxohexadecanoyl-CoA), EC 1.1.1.35
   3-Oxohexadecanoyl-CoA + H+ + NADH <-> (S)-3-Hydroxyhexadecanoyl-CoA + NAD+  (cytosol)
   Genes: WP_014244424.1 or WP_014245322.1

48. 3-hydroxyacyl-CoA dehydrogenase (3-oxohexadecanoyl-CoA), EC 1.1.1.35
   (S)-3-Hydroxyhexadecanoyl-CoA + NAD+ -> 3-Oxohexadecanoyl-CoA + H+ + NADH  (cytosol)
   Genes: WP_014243744.1 or WP_014244424.1

49. Acetyl-CoA acyltransferase (hexadecanoyl-CoA), (r)
   3-Oxooctadecanoyl-CoA + CoA <-> Acetyl-CoA + Palmitoyl-CoA (n-C16:0CoA)  (cytosol)
   Genes: WP_014244017.1 or WP_014244425.1 or WP_014245315.1

50. Acetyl-CoA carboxylase, EC 6.4.1.2
   Acetyl-CoA + ATP + Bicarbonate -> ADP + H+ + Malonyl-CoA + Phosphate  (cytosol)
   Genes: WP_014242862.1 and WP_014242863.1 and WP_014243189.1 and WP_014244485.1

51. Acetyl-CoA C-acyltransferase (decanoyl-CoA) (r), EC 2.3.1.9
   3-Oxododecanoyl-CoA + CoA -> Acetyl-CoA + Decanoyl-CoA (n-C10:0CoA)  (cytosol)
   Genes: WP_014244017.1 or WP_014244425.1 or WP_014245315.1

52. 3-hydroxyacyl-CoA dehydrogenase (3-oxododecanoyl-CoA), EC 1.1.1.35
   3-Oxododecanoyl-CoA + H+ + NADH <-> (S)-3-Hydroxydodecanoyl-CoA + NAD+  (cytosol)
   Genes: WP_014244424.1 or WP_014245322.1

53. 3-hydroxyacyl-CoA dehydrogenase (3-oxododecanoyl-CoA), EC 1.1.1.35
   (S)-3-Hydroxydodecanoyl-CoA + NAD+ -> 3-Oxododecanoyl-CoA + H+ + NADH  (cytosol)
   Genes: WP_014243744.1 or WP_014244424.1

54. 3-hydroxyacyl-CoA dehydrogenase (3-oxooctadecanoyl-CoA), peroxisomal, EC 1.1.1.35
   3-Oxooctadecanoyl-CoA + H+ + NADH <-> (S)-3-Hydroxyoctadecanoyl-CoA + NAD+  (cytosol)
   Genes: WP_014244424.1 or WP_014245322.1

55. 3-hydroxyacyl-CoA dehydrogenase (3-oxooctadecanoyl-CoA), EC 1.1.1.35
   (S)-3-Hydroxyoctadecanoyl-CoA + NAD+ -> 3-Oxooctadecanoyl-CoA + H+ + NADH  (cytosol)
   Genes: WP_014243744.1 or WP_014244424.1

Genes: WP_014242923.1, WP_014244017.1, WP_014244425.1, WP_014244595.1, WP_014245315.1, WP_014242862.1, WP_014242863.1, WP_014243189.1, WP_014244485.1, WP_014245320.1, WP_014245571.1, WP_014245908.1, WP_014243981.1, WP_014245340.1, WP_014245344.1, WP_014245343.1, WP_014243744.1, WP_014244584.1, WP_014245321.1, WP_014242954.1, WP_014244424.1, WP_014244592.1, WP_014244122.1, WP_014245322.1, WP_014244090.1, WP_044557372.1, WP_014245342.1, WP_014245341.1, WP_014244623.1, WP_083885966.1

Subsystem: Membrane Lipid Metabolism